Pathway: Arginine biosynthesis - Streptococcus suis D12 (serotype 9)
KEGG pathway ssk00220
Organism: Streptococcus suis D12 (serotype 9) (Prokaryotes > Bacteria > Bacilli > Streptococcus)
Derived from the reference map by orthology, which does not show that the pathway is active here.
Class: Metabolism > Amino acid metabolism

Arginine biosynthesis, ornithine => arginine (module M00844, complete in this genome)
(1) Carbamoyl phosphate + L-Ornithine => L-Citrulline. Carbamoyl phosphate + L-Ornithine <=> Orthophosphate + L-Citrulline (R01398, EC 2.1.3.3). Catalysed by ornithine carbamoyltransferase: SSUD12_1257.
(2) L-Citrulline + L-Aspartate => N-(L-Arginino)succinate. ATP + L-Citrulline + L-Aspartate <=> AMP + Diphosphate + N-(L-Arginino)succinate (R01954, EC 6.3.4.5). Catalysed by argininosuccinate synthase: SSUD12_1988.
(3) N-(L-Arginino)succinate => L-Arginine + Fumarate. N-(L-Arginino)succinate <=> Fumarate + L-Arginine (R01086, EC 4.3.2.1). Catalysed by argininosuccinate lyase: argH (SSUD12_1987).

Ornithine-ammonia cycle (module M00978, partly present)
(1) Ammonia => L-Glutamine. ATP + L-Glutamate + Ammonia <=> ADP + Orthophosphate + L-Glutamine (R00253, EC 6.3.1.2). Catalysed by glutamine synthetase: SSUD12_0155.
(2) L-Glutamine => Carbamoyl phosphate. 2 ATP + L-Glutamine + HCO3- + H2O <=> 2 ADP + Orthophosphate + L-Glutamate + Carbamoyl phosphate (R00575, EC 6.3.5.5). Catalysed by carbamoyl-phosphate synthase large subunit: carB (SSUD12_1009); carbamoyl-phosphate synthase small subunit: carA (SSUD12_1010).
(3) Carbamoyl phosphate => L-Citrulline. Reaction R01398 (SSUD12_1257), as in step 1 of module M00844.
(4) L-Citrulline => N-(L-Arginino)succinate. Reaction R01954 (SSUD12_1988), as in step 2 of module M00844.
(5) N-(L-Arginino)succinate => L-Arginine. Reaction R01086 (argH), as in step 3 of module M00844.
(6) L-Arginine => CO2 + Ammonia. Reaction R13308. No gene is listed for this step.

Further reactions
  Ammonia <=> Carbamoyl phosphate. ATP + Ammonia + HCO3- <=> ADP + Carbamoyl phosphate + H2O (R00150, EC 2.7.2.2). Catalysed by carbamate kinase: arcC (SSUD12_1256).
  L-Glutamate <=> Ammonia. L-Glutamate + NADP+ + H2O <=> 2-Oxoglutarate + Ammonia + NADPH + H+ (R00248, EC 1.4.1.4). Catalysed by glutamate dehydrogenase (NADP+): gdh (SSUD12_0229).
  L-Arginine <=> L-Citrulline. L-Arginine + H2O <=> L-Citrulline + Ammonia (R00552, EC 3.5.3.6). Catalysed by arginine deiminase: arcA (SSUD12_1259).
  L-Glutamine => Ammonia. L-Glutamine + H2O <=> L-Glutamate + Ammonia (R00256, EC 6.3.5.5). Catalysed by carbamoyl-phosphate synthase large subunit: carB; carbamoyl-phosphate synthase small subunit: carA.
  2-Oxoglutarate => L-Glutamate. L-Alanine + 2-Oxoglutarate <=> Pyruvate + L-Glutamate (R00258, EC 2.6.1.2). Catalysed by alanine-synthesizing transaminase: SSUD12_0338.

Compounds on the reference map, across all species
CO2; Ammonia; L-Glutamate; 2-Oxoglutarate; L-Aspartate; L-Arginine; L-Glutamine; L-Ornithine; Urea; Fumarate; Carbamoyl phosphate; HCO3-; L-Citrulline; N-Acetylornithine; N-Acetyl-L-glutamate; Urea-1-carboxylate; N-Acetyl-L-glutamate 5-semialdehyde; N-(L-Arginino)succinate; N-Acetyl-L-glutamate 5-phosphate; N-Acetyl-L-citrulline; LysW-L-glutamate; LysW-L-glutamyl 5-phosphate; LysW-L-glutamate 5-semialdehyde; LysW-L-ornithine

Modules complete in this genome
  Arginine biosynthesis, ornithine => arginine (M00844)

Related pathways
  Citrate cycle (TCA cycle); Pyrimidine metabolism; Alanine, aspartate and glutamate metabolism; Arginine and proline metabolism; D-Amino acid metabolism; Nitrogen metabolism
